Pathway: Selenocompound metabolism - Thalassospira xiamenensis
KEGG pathway txi00450
Organism: Thalassospira xiamenensis (Prokaryotes > Bacteria > Alphaproteobacteria > Thalassospira)
The steps and any description are KEGG's general ones. This genome's genes are matched to them by orthology.
Class: Metabolism > Metabolism of other amino acids

Reactions:
- Selenate => Adenylyl selenate. ATP + Selenate <=> Diphosphate + Adenylyl selenate (R04929, EC 2.7.7.4). Catalysed by bifunctional enzyme CysN/CysC: TH3_12785; sulfate adenylyltransferase subunit 2: TH3_12780.
- L-Selenocysteine => L-Selenocystathionine. O-Phosphorylhomoserine + L-Selenocysteine <=> L-Selenocystathionine + Orthophosphate (R04944, EC 2.5.1.48). Catalysed by cystathionine gamma-synthase: TH3_08155.
- L-Selenocystathionine => Selenohomocysteine. L-Selenocystathionine + H2O <=> Selenohomocysteine + Ammonia + Pyruvate (R04941, EC 4.4.1.13). Catalysed by cysteine-S-conjugate beta-lyase: TH3_08350.
- Selenohomocysteine => L-Selenomethionine. Selenohomocysteine + 5-Methyltetrahydropteroyltri-L-glutamate <=> L-Selenomethionine + Tetrahydropteroyltri-L-glutamate (R09365, EC 2.1.1.13). Catalysed by 5-methyltetrahydrofolate--homocysteine methyltransferase: TH3_16035, TH3_16040.
- L-Selenomethionine => Methaneselenol. L-Selenomethionine + H2O <=> Methaneselenol + Ammonia + 2-Oxobutanoate (R04770, EC 4.4.1.11). Catalysed by methionine-gamma-lyase: TH3_18170.
- L-Selenomethionine => Selenomethionyl-tRNA(Met). ATP + L-Selenomethionine + tRNA(Met) <=> AMP + Diphosphate + Selenomethionyl-tRNA(Met) (R04773, EC 6.1.1.10). Catalysed by methionyl-tRNA synthetase: TH3_09825.
- L-Selenocysteine => L-Selenocystathionine. O-Succinyl-L-homoserine + L-Selenocysteine <=> L-Selenocystathionine + Succinate (R04946, EC 2.5.1.48). Catalysed by cystathionine gamma-synthase: TH3_08155.
- Selenite => Hydrogen selenide. Hydrogen selenide + 3 NADP+ + 3 H2O <=> Selenite + 3 NADPH + 5 H+ (R03596, EC 1.8.1.9). Catalysed by thioredoxin reductase (NADPH): TH3_19025, TH3_16360.
- Methylselenic acid => Methaneselenol. 2 NADPH + 2 H+ + Methylselenic acid <=> 2 NADP+ + 2 H2O + Methaneselenol (R09372, EC 1.8.1.9). Catalysed by thioredoxin reductase (NADPH): TH3_19025, TH3_16360.
